Organism: Aegilops tauschii

Inferred computationally, by protein orthology, from the curated rice pathway; names of forms and residue numbers follow that pathway's proteins.

Steps in order:

Reaction 1: GDP-mannose 4,6-dehydratase
Inputs: GDP-Man [cytosol]
Outputs: H2O [cytosol] + GDP-4-dehydro-6-deoxy-D-mannose [cytoplasm]
Catalyst: GDP-mannose 4,6-dehydratase [Golgi membrane], GDP-mannose 4,6-dehydratase activity (EC 4.2.1.47)
Where:
  GDP-Man = GDP-alpha-D-mannose(2-)
  GDP-4-dehydro-6-deoxy-D-mannose = GDP-4-dehydro-6-deoxy-alpha-D-mannose
  GDP-mannose 4,6-dehydratase = any of AET5Gv20655300, AET2Gv21014800, Homologues of GDP-mannose 4,6 dehydratase 2 (LOC_OS06G04620.1), LOC109755754, LOC109753089, AET4Gv20525200, LOC109740359, LOC109753346, LOC109736070, AET4Gv20525100
  Homologues of GDP-mannose 4,6 dehydratase 2 (LOC_OS06G04620.1) = any of AET7Gv20208300, LOC109742548
Next: step 2

Reaction 2: GDP-L-fucose synthase
Inputs: NADPH [cytosol] + GDP-4-dehydro-6-deoxy-D-mannose [cytoplasm]
Outputs: NADP+ [cytosol] + GDP-Fuc [cytosol]
Catalyst: AET7Gv21230800 [cytosol], GDP-L-fucose synthase activity (EC 1.1.1.271)
Where:
  GDP-Fuc = GDP-L-fucose

Members (12): AET2Gv21014800, AET4Gv20525100, AET4Gv20525200, AET5Gv20655300, AET7Gv20208300, AET7Gv21230800, LOC109736070, LOC109740359, LOC109742548, LOC109753089, LOC109753346, LOC109755754

Pathway: GDP-L-fucose biosynthesis I (from GDP-D-mannose)
Plant Reactome R-ATA-1119620

Parent pathway: Carbohydrate metabolism